Organism: Pan troglodytes. Proteins placed by automatic annotation (unreviewed entries).

Sub-pathway: L-seryl-tRNA(Sec) from L-serine and tRNA(Sec)
Step 1 of 1: serine--tRNA ligase (EC 6.1.1.11). Genes: SARS1 (A0A2I3TN97)
  tRNA(Ser) + L-serine + ATP = L-seryl-tRNA(Ser) + AMP + diphosphate + H(+) [RHEA:12292]
  tRNA(Sec) + L-serine + ATP = L-seryl-tRNA(Sec) + AMP + diphosphate + H(+) [RHEA:42580]
Step 1 of 1: serine--tRNA ligase (EC 6.1.1.11). Genes: SARS2 (G2HG71), SARS1 (K7BPF4)
  tRNA(Sec) + L-serine + ATP = L-seryl-tRNA(Sec) + AMP + diphosphate + H(+) [RHEA:42580]
  tRNA(Ser) + L-serine + ATP = L-seryl-tRNA(Ser) + AMP + diphosphate + H(+) [RHEA:12292]

Sub-pathway: selenocysteinyl-tRNA(Sec) from L-seryl-tRNA(Sec) (archaeal/eukaryal route)
Step 2 of 2: O-phospho-L-seryl-tRNA(Sec):L-selenocysteinyl-tRNA synthase (EC 2.9.1.2). Genes: SEPSECS (K7BSH1)
  O-phospho-L-seryl-tRNA(Sec) + selenophosphate + H2O = L-selenocysteinyl-tRNA(Sec) + 2 phosphate [RHEA:25041]

Not placed at a step:
Other members. Genes: SARS2 (H2QG95), SEPSECS (A0ACM8R6V1), SARS1 (A0ACM8R8N4)

Pathway: selenocysteinyl-tRNA(Sec) biosynthesis (aminoacyl-trna biosynthesis) in Pan troglodytes.
